L-histidine biosynthesis in Stieleria bergensis

Class: Amino-acid biosynthesis. Proteins placed by automatic annotation (unreviewed entries).

Sub-pathway: L-histidine from 5-phospho-alpha-D-ribose 1-diphosphate
Step 1 of 9: ATP phosphoribosyltransferase (EC 2.4.2.17). Genes: hisG (SV7mr_11200, A0A517SR75)
  1-(5-phospho-beta-D-ribosyl)-ATP + diphosphate = 5-phospho-alpha-D-ribose 1-diphosphate + ATP [RHEA:18473]
Step 2 of 9: phosphoribosyl-ATP diphosphatase (EC 3.6.1.31). Genes: hisE (SV7mr_11190, A0A517SR78)
  1-(5-phospho-beta-D-ribosyl)-ATP + H2O = 1-(5-phospho-beta-D-ribosyl)-5'-AMP + diphosphate + H(+) [RHEA:22828]
Step 3 of 9: phosphoribosyl-AMP cyclohydrolase (EC 3.5.4.19); phosphoribosyl-ATP diphosphatase (EC 3.6.1.31). Genes: hisI (SV7mr_44400, A0A517T0H9)
  1-(5-phospho-beta-D-ribosyl)-5'-AMP + H2O = 1-(5-phospho-beta-D-ribosyl)-5-[(5-phospho-beta-D-ribosylamino)methylideneamino]imidazole-4-carboxamide [RHEA:20049]
  1-(5-phospho-beta-D-ribosyl)-ATP + H2O = 1-(5-phospho-beta-D-ribosyl)-5'-AMP + diphosphate + H(+) [RHEA:22828]
Step 4 of 9: 1-(5-phosphoribosyl)-5-[(5-phosphoribosylamino)methylideneamino]imidazole-4-carboxamide isomerase (EC 5.3.1.16). Genes: hisA (SV7mr_25650, A0A517SVA5)
  1-(5-phospho-beta-D-ribosyl)-5-[(5-phospho-beta-D-ribosylamino)methylideneamino]imidazole-4-carboxamide = 5-[(5-phospho-1-deoxy-D-ribulos-1-ylimino)methylamino]-1-(5-phospho-beta-D-ribosyl)imidazole-4-carboxamide [RHEA:15469]
Step 5 of 9: imidazole glycerol-phosphate synthase (EC 4.3.2.10). Genes: hisF (SV7mr_37500, A0A517SYK4)
  5-[(5-phospho-1-deoxy-D-ribulos-1-ylimino)methylamino]-1-(5-phospho-beta-D-ribosyl)imidazole-4-carboxamide + L-glutamine = D-erythro-1-(imidazol-4-yl)glycerol 3-phosphate + 5-amino-1-(5-phospho-beta-D-ribosyl)imidazole-4-carboxamide + L-glutamate + H(+) [RHEA:24793]
Step 5 of 9: imidazole glycerol-phosphate synthase (EC 4.3.2.10); glutaminase (EC 3.5.1.2). Genes: hisH1 (SV7mr_11180, A0A517SR61)
  5-[(5-phospho-1-deoxy-D-ribulos-1-ylimino)methylamino]-1-(5-phospho-beta-D-ribosyl)imidazole-4-carboxamide + L-glutamine = D-erythro-1-(imidazol-4-yl)glycerol 3-phosphate + 5-amino-1-(5-phospho-beta-D-ribosyl)imidazole-4-carboxamide + L-glutamate + H(+) [RHEA:24793]
  L-glutamine + H2O = L-glutamate + NH4(+) [RHEA:15889]
Step 6 of 9: imidazoleglycerol-phosphate dehydratase (EC 4.2.1.19). Genes: hisB (SV7mr_08690, A0A517SQI2)
  D-erythro-1-(imidazol-4-yl)glycerol 3-phosphate = 3-(imidazol-4-yl)-2-oxopropyl phosphate + H2O [RHEA:11040]
Step 7 of 9: histidinol-phosphate transaminase (EC 2.6.1.9). Genes: hisC (SV7mr_08700, A0A517SQI6)
  L-histidinol phosphate + 2-oxoglutarate = 3-(imidazol-4-yl)-2-oxopropyl phosphate + L-glutamate [RHEA:23744]
Step 8 of 9: histidinol-phosphatase (EC 3.1.3.15). Genes: hisK (SV7mr_11520, A0A517SRB5)
  L-histidinol phosphate + H2O = L-histidinol + phosphate [RHEA:14465]
Step 9 of 9: histidinol dehydrogenase (EC 1.1.1.23). Genes: hisD (SV7mr_08710, A0A517SQI4)
  L-histidinol + 2 NAD(+) + H2O = L-histidine + 2 NADH + 3 H(+) [RHEA:20641]
